Organism: Malus domestica
Source: MapMan bin assignment (PLAZA 5.0)

Genes assigned to this bin (14):
MD07G1291000, MD15G1212000, MD02G1084600, MD15G1054500, MD07G1203700, MD15G1195800, MD17G1172400, MD08G1066300, MD03G1085400, MD06G1106000, MD11G1093100, MD09G1188000, MD01G1139200, MD01G1220800

MapMan bin: Protein modification > phosphorylation > protein serine/threonine phosphatase superfamily > PPM/PP2C Mn/Mg-dependent phosphatase families > clade A phosphatase
Identifier: 18.4.25.2.1
Parent bin: Protein modification > phosphorylation > protein serine/threonine phosphatase superfamily > PPM/PP2C Mn/Mg-dependent phosphatase families
